Riboflavin biosynthesis in Pseudoalteromonas ulvae

Class: Cofactor biosynthesis. Proteins placed by automatic annotation (unreviewed entries).

Sub-pathway: 2-hydroxy-3-oxobutyl phosphate from D-ribulose 5-phosphate
Step 1 of 1: 3,4-dihydroxy-2-butanone-4-phosphate synthase (EC 4.1.99.12). Genes: ribB (B1199_12615, A0A244CQN7)
  D-ribulose 5-phosphate = (2S)-2-hydroxy-3-oxobutyl phosphate + formate + H(+) [RHEA:18457]

Sub-pathway: 5-amino-6-(D-ribitylamino)uracil from GTP
Step 1 of 4: GTP cyclohydrolase II (EC 3.5.4.25). Genes: ribA (B1199_10100, A0A244CSR5)
  GTP + 4 H2O = 2,5-diamino-6-hydroxy-4-(5-phosphoribosylamino)-pyrimidine + formate + 2 phosphate + 3 H(+) [RHEA:23704]
Step 2 of 4: diaminohydroxyphosphoribosylaminopyrimidine deaminase (EC 3.5.4.26); 5-amino-6-(5-phosphoribosylamino)uracil reductase (EC 1.1.1.193). Genes: B1199_12605 (A0A244CQX7)
  2,5-diamino-6-hydroxy-4-(5-phosphoribosylamino)-pyrimidine + H2O + H(+) = 5-amino-6-(5-phospho-D-ribosylamino)uracil + NH4(+) [RHEA:21868]
  5-amino-6-(5-phospho-D-ribitylamino)uracil + NADP(+) = 5-amino-6-(5-phospho-D-ribosylamino)uracil + NADPH + H(+) [RHEA:17845]

Sub-pathway: riboflavin from 2-hydroxy-3-oxobutyl phosphate and 5-amino-6-(D-ribitylamino)uracil
Step 1 of 2: 6,7-dimethyl-8-ribityllumazine synthase (EC 2.5.1.78). Genes: ribH (B1199_12620, A0A244CRP8)
  (2S)-2-hydroxy-3-oxobutyl phosphate + 5-amino-6-(D-ribitylamino)uracil = 6,7-dimethyl-8-(1-D-ribityl)lumazine + phosphate + 2 H2O + H(+) [RHEA:26152]
